Protein sumoylation in Aspergillus parasiticus

Class: Protein modification. Proteins placed by automatic annotation (unreviewed entries).

Other members. Genes: BDV34DRAFT_207136 (A0A5N6D213), BDV34DRAFT_236827 (A0A5N6DCE9), BDV34DRAFT_224226 (A0A5N6DNQ6)
